O-Antigen repeat unit biosynthesis - Barrientosiimonas endolithica
KEGG pathway bei00542
Organism: Barrientosiimonas endolithica (Prokaryotes > Bacteria > Actinomycetota > Barrientosiimonas)
The steps and any description are KEGG's general ones. This genome's genes are matched to them by orthology.
Class: Metabolism > Glycan biosynthesis and metabolism

[Genes]
- GCM100_08920: undecaprenyl-phosphate alpha-N-acetylglucosaminyl 1-phosphate transferase [K02851; EC 2.7.8.33, 2.7.8.35]
